TRNA-queuosine biosynthesis in Gynuella sunshinyii YC6258

Class: tRNA modification. Proteins placed by automatic annotation (unreviewed entries).

Member: preQ1 synthase (EC 1.7.1.13). Genes: queF (YC6258_02935, A0A0C5VNJ8)
  7-aminomethyl-7-carbaguanine + 2 NADP(+) = 7-cyano-7-carbaguanine + 2 NADPH + 3 H(+) [RHEA:13409]
Member: tRNA-guanosine(34) preQ1 transglycosylase (EC 2.4.2.29). Genes: tgt (YC6258_04056, A0A0C5VMZ1)
  7-aminomethyl-7-carbaguanine + guanosine(34) in tRNA = 7-aminomethyl-7-carbaguanosine(34) in tRNA + guanine [RHEA:24104]
Member: S-adenosylmethionine:tRNA ribosyltransferase-isomerase (EC 2.4.99.17). Genes: queA (YC6258_04057, A0A0C5VRV2)
  7-aminomethyl-7-carbaguanosine(34) in tRNA + S-adenosyl-L-methionine = epoxyqueuosine(34) in tRNA + adenine + L-methionine + 2 H(+) [RHEA:32155]
Member: epoxyqueuosine reductase (EC 1.17.99.6). Genes: queG (YC6258_02346, A0A0C5VVC3)
  epoxyqueuosine(34) in tRNA + AH2 = queuosine(34) in tRNA + A + H2O [RHEA:32159]
